Guanine degradation in Aquitalea magnusonii

Class: Purine metabolism. Proteins placed by automatic annotation (unreviewed entries).

Sub-pathway: xanthine from guanine
Step 1 of 1: guanine deaminase (EC 3.5.4.3). Genes: DFR38_11442 (A0A318J6J8)
  guanine + H2O + H(+) = xanthine + NH4(+) [RHEA:14665]
